Myo-inositol degradation into D-glucuronate in Saimiri boliviensis boliviensis

Class: Polyol metabolism. Proteins placed by automatic annotation (unreviewed entries).

Sub-pathway: D-glucuronate from myo-inositol
Step 1 of 1: inositol oxygenase (EC 1.13.99.1). Genes: ENSSBOG00000025777.1 (A0A2K6TF87)
  myo-inositol + O2 = D-glucuronate + H2O + H(+) [RHEA:23696]
